Glycolysis in Acinetobacter dispersus

Class: Carbohydrate degradation. Proteins placed by automatic annotation (unreviewed entries).

Sub-pathway: D-glyceraldehyde 3-phosphate and glycerone phosphate from D-glucose
Step 2 of 4: glucose-6-phosphate isomerase (EC 5.3.1.9). Genes: pgi (F904_01320, N9MWZ5)
  alpha-D-glucose 6-phosphate = beta-D-fructose 6-phosphate [RHEA:11816]
Step 4 of 4: fructose-bisphosphate aldolase (EC 4.1.2.13). Genes: F904_01841 (N9SBK7)
  beta-D-fructose 1,6-bisphosphate = D-glyceraldehyde 3-phosphate + dihydroxyacetone phosphate [RHEA:14729]

Sub-pathway: D-glyceraldehyde 3-phosphate from glycerone phosphate
Step 1 of 1: triose-phosphate isomerase (EC 5.3.1.1). Genes: tpiA (F904_03412, N9L4W1)
  D-glyceraldehyde 3-phosphate = dihydroxyacetone phosphate [RHEA:18585]

Sub-pathway: pyruvate from D-glyceraldehyde 3-phosphate
Step 2 of 5: phosphoglycerate kinase (EC 2.7.2.3). Genes: pgk (F904_02442, N9MP30)
  (2R)-3-phosphoglycerate + ATP = (2R)-3-phospho-glyceroyl phosphate + ADP [RHEA:14801]
Step 3 of 5: phosphoglycerate mutase (2,3-diphosphoglycerate-dependent) (EC 5.4.2.11); phosphoglycerate mutase (2,3-diphosphoglycerate-independent) (EC 5.4.2.12). Genes: gpmI (F904_03318, N9L4J1)
  (2R)-2-phosphoglycerate = (2R)-3-phosphoglycerate [RHEA:15901]
Step 4 of 5: phosphopyruvate hydratase (EC 4.2.1.11). Genes: eno (F904_01947, N9MPY8)
  (2R)-2-phosphoglycerate = phosphoenolpyruvate + H2O [RHEA:10164]
